Lipoate biosynthesis in Chelativorans AA-79

Genome GCF_029457495.1 (Alphaproteobacteria); 2 of 3 orthologous groups present.

- LipA, Lipoate synthase (COG0320; EC 2.8.1.8): PVE73_RS13540 (WP_277362755.1, 323 aa)
  [[Fe-S] cluster scaffold protein carrying a second [4Fe-4S](2+) cluster] + N(6)-octanoyl-L-lysyl-[protein] + 2 oxidized [2Fe-2S]-[ferredoxin] + 2 S-adenosyl-L-methionine + 4 H(+) = [[Fe-S] cluster scaffold protein] + N(6)-[(R)-dihydrolipoyl]-L-lysyl-[protein] + 4 Fe(3+) + 2 hydrogen sulfide + 2 5'-deoxyadenosine + 2 L-methionine + 2 reduced [2Fe-2S]-[ferredoxin]
- LipB, Lipoate-protein ligase B (COG0321; EC 2.3.1.181): PVE73_RS15605 (WP_277363126.1, 245 aa)
  octanoyl-[ACP] + L-lysyl-[protein] = N(6)-octanoyl-L-lysyl-[protein] + holo-[ACP] + H(+)
Not found in this genome: LplA (COG0095)
